Organism: Zea mays Ms71
Source: MaizeGDB_E2P2_Ms71 E2P2 pathway table (computationally predicted pathway/genome database)

Reactions in order:
1. dioxygen + α-linolenate => 13(S)-HPOTE (EC 1.13.11.12)
   enzyme: linoleate 13S-lipoxygenase, encoded by Zm00035ab006380, Zm00035ab036180, Zm00035ab069080, Zm00035ab084090, Zm00035ab212780, Zm00035ab244530, Zm00035ab244540, Zm00035ab440260
2. 13(S)-HPOTE => (9Z)-12-oxo-dodec-9-enoate + (Z)-3-hexanal (EC 4.2.1.M19, 4.2.1.M17)
   no enzyme is linked to this step in the database
3. (Z)-3-hexanal => (E)-2-hexenal (spontaneous)
4. (E)-2-hexenal + NADPH + H+ => (E)-2-hexenol + NADP+ (EC 1.1.1.2)
   no enzyme is linked to this step in the database
5. (Z)-3-hexanal + NADH + H+ => (Z)-hex-3-en-ol + NAD+
   no enzyme is linked to this step in the database
   follows step 2
6. acetyl-CoA + (Z)-hex-3-en-ol => (3Z)-hex-3-en-1-yl acetate + coenzyme A (EC 2.3.1.195)
   no enzyme is linked to this step in the database
7. linoleate + dioxygen => (13S)-HPODE (EC 1.13.11.12)
   enzyme: linoleate 13S-lipoxygenase, encoded by Zm00035ab006380, Zm00035ab036180, Zm00035ab069080, Zm00035ab084090, Zm00035ab212780, Zm00035ab244530, Zm00035ab244540, Zm00035ab440260
8. (13S)-HPODE => (9Z)-12-oxo-dodec-9-enoate + 1-hexanal (EC 4.2.1.M19, 4.2.1.M17)
   no enzyme is linked to this step in the database
9. (9Z)-12-oxo-dodec-9-enoate => traumatin
   no enzyme is linked to this step in the database
   follows step 2

Genes (8): Zm00035ab006380, Zm00035ab036180, Zm00035ab069080, Zm00035ab084090, Zm00035ab212780, Zm00035ab244530, Zm00035ab244540, Zm00035ab440260

The pathway described above is: traumatin and (Z)-3-hexen-1-yl acetate biosynthesis

Identifier: PWY-5410
Synonyms: 13-lipoxygenase and 13-hydroperoxide lyase pathway; 13-LOX and 13-HPL pathway
Pathway class: Fatty Acid Derivative Biosynthesis
Evidence in the reference record: experimental
References: PMID 1221977, 11828481, 7567995, 9701595

Summary (from the reference record of this pathway):
Lipoxygenases (LOX) are ubiquitous enzymes in eukaryotes. Depending on the positional specificities, they are further classified as 9-LOX and 13-LOX, converting poly unsaturated fatty acids to 9-hydroperoxides and 13-hydroperoxides, respectively. In plants, most reported LOXs are 13-LOXs, which is important in the biosynthesis of the plant hormone jasmonic acid (jasmonic acid biosynthesis). The hydroperoxide intermediates can be converted to aldehydes and oxoacids by hydroperoxide lyases (HPL). HPLs are divided into two groups, 9-HPL and 13-HPL, depending on their substrate preferences, either being 9-hydroperoxides, or 13-hydroperoxides. 13-HPL activity has been detected in many plants. It leads to the biosynthesis of the regulatory molecule traumatin (12-oxo-trans-10-dodecenoate). In addition, the aldehydes and alcohols produced by 13-HPL give the flavors and tastes to plants, such as the cucumber odor.
